Organism: Aequorivita sublithincola DSM 14238. Proteins placed by automatic annotation (unreviewed entries).

Sub-pathway: L-leucine from 3-methyl-2-oxobutanoate
Step 4 of 4: branched-chain-amino-acid transaminase (EC 2.6.1.42). Genes: Aeqsu_0369 (I3YSB5)
  L-isoleucine + 2-oxoglutarate = (S)-3-methyl-2-oxopentanoate + L-glutamate [RHEA:24801]
  L-valine + 2-oxoglutarate = 3-methyl-2-oxobutanoate + L-glutamate [RHEA:24813]
  L-leucine + 2-oxoglutarate = 4-methyl-2-oxopentanoate + L-glutamate [RHEA:18321]

Pathway: L-leucine biosynthesis (amino-acid biosynthesis) in Aequorivita sublithincola DSM 14238.
